Regulon: Rsa1.0_00124.1_g00036.1 targets
Species: Raphanus sativus
Database: PlantRegMap
Method: promoter motif matches that lie in conserved elements or pass the FunTFBS conservation filter

Targets with a functional binding site (FunTFBS) (32):
Rsa1.0_00030.1_g00040.1, Rsa1.0_00152.1_g00036.1, Rsa1.0_00207.1_g00029.1, Rsa1.0_00232.1_g00006.1, Rsa1.0_00299.1_g00001.1, Rsa1.0_00320.1_g00008.1, Rsa1.0_00349.1_g00007.1, Rsa1.0_00450.1_g00003.1, Rsa1.0_00590.1_g00001.1, Rsa1.0_00829.1_g00017.1, Rsa1.0_00840.1_g00002.1, Rsa1.0_00915.1_g00023.1, Rsa1.0_00955.1_g00010.1, Rsa1.0_01076.1_g00008.1, Rsa1.0_01126.1_g00010.1, Rsa1.0_01126.1_g00011.1, Rsa1.0_01271.1_g00010.1, Rsa1.0_01298.1_g00007.1, Rsa1.0_01611.1_g00009.1, Rsa1.0_02140.1_g00006.1, Rsa1.0_02233.1_g00006.1, Rsa1.0_02543.1_g00003.1, Rsa1.0_02670.1_g00003.1, Rsa1.0_03367.1_g00001.1, Rsa1.0_03433.1_g00004.1,
Rsa1.0_03461.1_g00002.1, Rsa1.0_03558.1_g00002.1, Rsa1.0_03655.1_g00003.1, Rsa1.0_03818.1_g00002.1, Rsa1.0_03818.1_g00003.1, Rsa1.0_03942.1_g00003.1, Rsa1.0_04352.1_g00003.1

Targets with a motif in a conserved element (153):
Rsa1.0_06175.1_g00001.1, Rsa1.0_04076.1_g00002.1, Rsa1.0_03554.1_g00003.1, Rsa1.0_00249.1_g00009.1, Rsa1.0_00851.1_g00003.1, Rsa1.0_00193.1_g00015.1, Rsa1.0_03554.1_g00004.1, Rsa1.0_00053.1_g00033.1, Rsa1.0_00961.1_g00003.1, Rsa1.0_01286.1_g00004.1, Rsa1.0_00293.1_g00037.1, Rsa1.0_02244.1_g00007.1, Rsa1.0_01845.1_g00006.1, Rsa1.0_00911.1_g00010.1, Rsa1.0_00055.1_g00003.1, Rsa1.0_00065.1_g00010.1, Rsa1.0_00980.1_g00007.1, Rsa1.0_00761.1_g00007.1, Rsa1.0_00009.1_g00004.1, Rsa1.0_00339.1_g00037.1, Rsa1.0_00423.1_g00016.1, Rsa1.0_03576.1_g00003.1, Rsa1.0_00075.1_g00026.1, Rsa1.0_04207.1_g00002.1, Rsa1.0_05105.1_g00001.1,
Rsa1.0_00052.1_g00017.1, Rsa1.0_00655.1_g00008.1, Rsa1.0_00210.1_g00006.1, Rsa1.0_06265.1_g00003.1, Rsa1.0_01556.1_g00003.1, Rsa1.0_00707.1_g00020.1, Rsa1.0_02219.1_g00001.1, Rsa1.0_00210.1_g00007.1, Rsa1.0_04714.1_g00005.1, Rsa1.0_00471.1_g00018.1, Rsa1.0_00245.1_g00001.1, Rsa1.0_01860.1_g00003.1, Rsa1.0_01642.1_g00004.1, Rsa1.0_00730.1_g00009.1, Rsa1.0_00706.1_g00011.1, Rsa1.0_00075.1_g00025.1, Rsa1.0_00476.1_g00027.1, Rsa1.0_00496.1_g00008.1, Rsa1.0_00135.1_g00002.1, Rsa1.0_00402.1_g00004.1, Rsa1.0_02932.1_g00002.1, Rsa1.0_00157.1_g00045.1, Rsa1.0_00942.1_g00003.1, Rsa1.0_04697.1_g00004.1, Rsa1.0_00008.1_g00022.1,
Rsa1.0_02089.1_g00008.1, Rsa1.0_00015.1_g00096.1, Rsa1.0_00250.1_g00013.1, Rsa1.0_01281.1_g00008.1, Rsa1.0_01534.1_g00006.1, Rsa1.0_00706.1_g00006.1, Rsa1.0_00966.1_g00006.1, Rsa1.0_00008.1_g00021.1, Rsa1.0_00792.1_g00009.1, Rsa1.0_05596.1_g00003.1, Rsa1.0_02607.1_g00006.1, Rsa1.0_04441.1_g00003.1, Rsa1.0_01119.1_g00014.1, Rsa1.0_02046.1_g00008.1, Rsa1.0_00433.1_g00014.1, Rsa1.0_02504.1_g00007.1, Rsa1.0_03058.1_g00003.1, Rsa1.0_01589.1_g00003.1, Rsa1.0_00183.1_g00018.1, Rsa1.0_05583.1_g00002.1, Rsa1.0_00890.1_g00028.1, Rsa1.0_06471.1_g00002.1, Rsa1.0_02111.1_g00004.1, Rsa1.0_02595.1_g00001.1, Rsa1.0_00287.1_g00004.1,
Rsa1.0_02030.1_g00009.1, Rsa1.0_05665.1_g00002.1, Rsa1.0_01444.1_g00010.1, Rsa1.0_00541.1_g00003.1, Rsa1.0_00360.1_g00008.1, Rsa1.0_00081.1_g00030.1, Rsa1.0_00712.1_g00007.1, Rsa1.0_00755.1_g00003.1, Rsa1.0_03125.1_g00007.1, Rsa1.0_02573.1_g00002.1, Rsa1.0_00069.1_g00055.1, Rsa1.0_11694.1_g00003.1, Rsa1.0_05977.1_g00002.1, Rsa1.0_02624.1_g00003.1, Rsa1.0_01386.1_g00003.1, Rsa1.0_00470.1_g00009.1, Rsa1.0_00065.1_g00009.1, Rsa1.0_00009.1_g00003.1, Rsa1.0_00037.1_g00018.1, Rsa1.0_02173.1_g00002.1, Rsa1.0_00100.1_g00020.1, Rsa1.0_01782.1_g00003.1, Rsa1.0_00742.1_g00008.1, Rsa1.0_04291.1_g00002.1, Rsa1.0_03083.1_g00003.1,
Rsa1.0_02233.1_g00004.1, Rsa1.0_02648.1_g00003.1, Rsa1.0_00204.1_g00003.1, Rsa1.0_06356.1_g00003.1, Rsa1.0_00786.1_g00007.1, Rsa1.0_00593.1_g00013.1, Rsa1.0_00173.1_g00033.1, Rsa1.0_00121.1_g00027.1, Rsa1.0_04668.1_g00001.1, Rsa1.0_01034.1_g00008.1, Rsa1.0_00308.1_g00011.1, Rsa1.0_00006.1_g00048.1, Rsa1.0_01269.1_g00011.1, Rsa1.0_00005.1_g00021.1, Rsa1.0_00577.1_g00016.1, Rsa1.0_00421.1_g00003.1, Rsa1.0_00108.1_g00009.1, Rsa1.0_01363.1_g00008.1, Rsa1.0_00272.1_g00017.1, Rsa1.0_01546.1_g00007.1, Rsa1.0_02178.1_g00005.1, Rsa1.0_02245.1_g00004.1, Rsa1.0_00311.1_g00005.1, Rsa1.0_00999.1_g00005.1, Rsa1.0_00628.1_g00025.1,
Rsa1.0_02389.1_g00004.1, Rsa1.0_01104.1_g00013.1, Rsa1.0_00075.1_g00023.1, Rsa1.0_00116.1_g00026.1, Rsa1.0_02476.1_g00001.1, Rsa1.0_01651.1_g00001.1, Rsa1.0_01568.1_g00002.1, Rsa1.0_05596.1_g00002.1, Rsa1.0_01148.1_g00014.1, Rsa1.0_00308.1_g00020.1, Rsa1.0_00188.1_g00018.1, Rsa1.0_04574.1_g00001.1, Rsa1.0_03096.1_g00002.1, Rsa1.0_03083.1_g00002.1, Rsa1.0_00425.1_g00026.1, Rsa1.0_00248.1_g00002.1, Rsa1.0_01315.1_g00004.1, Rsa1.0_00964.1_g00007.1, Rsa1.0_03304.1_g00003.1, Rsa1.0_00699.1_g00006.1, Rsa1.0_00670.1_g00005.1, Rsa1.0_00448.1_g00008.1, Rsa1.0_00354.1_g00033.1, Rsa1.0_05413.1_g00002.1, Rsa1.0_03932.1_g00004.1,
Rsa1.0_00579.1_g00005.1, Rsa1.0_05554.1_g00001.1, Rsa1.0_05081.1_g00002.1
